Proline degradation in Nonlabens dokdonensis DSW-6

Genome GCF_000332115.1 (Bacteroidota); 2 of 2 orthologous groups present.

- AdhE, Succinate-semialdehyde dehydrogenase (COG1012; EC 1.2.1.16): DDD_RS05420 (WP_015361774.1, 517 aa), DDD_RS08820 (WP_015362486.1, 542 aa), DDD_RS09740 (WP_015362672.1, 481 aa), DDD_RS10450 (WP_111474690.1, 848 aa), DDD_RS13810 (WP_015363539.1, 457 aa), DDD_RS14080 (WP_015363598.1, 450 aa), DDD_RS15020 (WP_015363795.1, 499 aa), DDD_RS15650 (WP_015363926.1, 459 aa)
  (1) succinate semialdehyde + NADP(+) + H2O = succinate + NADPH + 2 H(+). (2) succinate semialdehyde + NAD(+) + H2O = succinate + NADH + 2 H(+)
- PutA, Proline dehydrogenase (COG0506; EC 1.5.5.2): DDD_RS13595 (WP_015363492.1, 389 aa)
  L-proline + a quinone = (S)-1-pyrroline-5-carboxylate + a quinol + H(+)
